Organism: Streptomyces triticirhizae. Proteins placed by automatic annotation (unreviewed entries).

Member: 2-phospho-L-lactate transferase (EC 2.7.8.28). Genes: fbiA (EBN88_19380, A0A3M2LJH8)
  enolpyruvoyl-2-diphospho-5'-guanosine + 7,8-didemethyl-8-hydroxy-5-deazariboflavin = dehydro coenzyme F420-0 + GMP + H(+) [RHEA:27510]
Member: phosphoenolpyruvate guanylyltransferase (EC 2.7.7.105). Genes: cofC (EBN88_21190, A0A3M2LHH5)
  phosphoenolpyruvate + GTP + H(+) = enolpyruvoyl-2-diphospho-5'-guanosine + diphosphate [RHEA:30519]
Member: coenzyme F420-1:gamma-L-glutamate ligase (EC 6.3.2.34); coenzyme F420-0:L-glutamate ligase (EC 6.3.2.31); dehydro coenzyme F420 reductase (EC 1.3.8.17). Genes: fbiB (EBN88_19385, A0A3M2LIH7)
  oxidized coenzyme F420-1 + GTP + L-glutamate = oxidized coenzyme F420-2 + GDP + phosphate + H(+) [RHEA:30523]
  oxidized coenzyme F420-0 + GTP + L-glutamate = oxidized coenzyme F420-1 + GDP + phosphate + H(+) [RHEA:30555]
  oxidized coenzyme F420-0 + FMN + H(+) = dehydro coenzyme F420-0 + FMNH2 [RHEA:60360]

Pathway: coenzyme F420 biosynthesis (cofactor biosynthesis) in Streptomyces triticirhizae.
